Pathway: Autophagy - other - Phalacrocorax aristotelis (European shag)
KEGG pathway parx04136
Organism: Phalacrocorax aristotelis (European shag) (Eukaryotes > Animals > Birds > other Neoaves)
Derived from the reference map by orthology, which does not show that the pathway is active here.
Only part of this genome's gene assignments is listed here.
Class: Cellular Processes > Transport and catabolism

[Interactions and regulation (reference wiring, genes placed by orthology)]
  MTOR binds MLST8.
  The complex of MTOR + MLST8 inhibits the complex of ULK2 + ATG13 + ATG101 by phosphorylation.
  The complex of MTOR + MLST8 activates IGBP1.
  IGBP1 activates PPP2CB/PPP2CA.
  PPP2CB/PPP2CA inhibits the complex of ULK2 + ATG13 + ATG101 by dephosphorylation.
  ULK2 activates ATG13.
  ATG13 binds ATG101.
  PIK3C3 activates 1-Phosphatidyl-D-myo-inositol by phosphorylation.
  ATG10 activates ATG12.
  ATG5 binds ATG12.
  ATG16L1 binds the complex of ATG12 + ATG5.
  The complex of ATG16L1 + ATG12 + ATG5 indirectly activates GABARAPL2/GABARAPL1.
  The complex of ATG16L1 + ATG12 + ATG5 activates ATG3.
  ATG3 activates GABARAPL2/GABARAPL1.
  ATG4C/ATG4B/ATG4A activates GABARAPL2/GABARAPL1.
  ATG4C/ATG4B/ATG4A inhibits the complex of GABARAPL2/GABARAPL1 + Phosphatidylethanolamine.
  ATG7 activates ATG12 and GABARAPL2/GABARAPL1.

[Genes]
  PIK3C3 (142049969): phosphatidylinositol 3-kinase [K00914; EC 2.7.1.137]
  PPP2CB (142055969): serine/threonine-protein phosphatase 2A catalytic subunit [K04382; EC 3.1.3.16]
  PPP2CA (142061607): serine/threonine-protein phosphatase 2A catalytic subunit [K04382; EC 3.1.3.16]
  MTOR (142066442): serine/threonine-protein kinase mTOR [K07203; EC 2.7.11.1]
  MLST8 (142062357): target of rapamycin complex subunit LST8 [K08266]
  ULK2 (142066059): serine/threonine-protein kinase ULK2 [K08269; EC 2.7.11.1]
  ATG13 (142062688): autophagy-related protein 13 [K08331]
  PIK3R4 (142052777): phosphoinositide-3-kinase, regulatory subunit 4 [K08333; EC 2.7.11.1]
  BECN1 (142068078): beclin [K08334]
  ATG12 (142050424): ubiquitin-like protein ATG12 [K08336]
  ATG7 (142058790): ubiquitin-like modifier-activating enzyme ATG7 [K08337]
  ATG5 (142054600): autophagy-related protein 5 [K08339]
  GABARAPL2 (142060792): GABA(A) receptor-associated protein [K08341]
  GABARAPL1 (142065123): GABA(A) receptor-associated protein [K08341]
  ATG4C (142059089): cysteine protease ATG4 [K08342; EC 3.4.22.-]
  ATG4B (142060058): cysteine protease ATG4 [K08342; EC 3.4.22.-]
  ATG4A (142063438): cysteine protease ATG4 [K08342; EC 3.4.22.-]
  ATG3 (142062887): ubiquitin-like-conjugating enzyme ATG3 [K08343]
  IGBP1 (142063158): immunoglobulin-binding protein 1 [K17606]
  ATG10 (142050399): ubiquitin-like-conjugating enzyme ATG10 [K17888]
  ATG16L1 (142059987): autophagy-related protein 16-1 [K17890]
  ATG2B (142062014): autophagy-related protein 2 [K17906]
  ATG9B (142052292): autophagy-related protein 9 [K17907]
  ATG9A (142057358): autophagy-related protein 9 [K17907]
  WIPI2 (142062462): autophagy-related protein 18 [K17908]
  WIPI1 (142065366): autophagy-related protein 18 [K17908]
  ATG101 (142048627): autophagy-related protein 101 [K19730]
